Organism: Arabidopsis thaliana
Source: PlantRegMap

Targets with a motif in open or footprinted chromatin (1663):
AT5G56530, PD1, EXO84B, AT5G44290, AT1G12020, AT5G01970, ATS1, AT4G02820, RLP51, MYB77, CPK1, AT3G49410, NDL1, AT5G19300, WYR, AT5G11480, AT2G36770, AT1G66250, AT1G31760, AT2G15320, AT2G37585, AT4G32670, AT5G23700, AT2G17630, SDG20,
AT1G25275, AT2G16930, AT1G13910, AT3G02760, SWAP70, FIO1, SMP1, AT1G70590, COX17, PTM, AT5G38890, AT2G23321, AT3G56130, AT3G47610, GC5, AT5G15880, AT4G13720, AT3G62810, CALS1, AT1G29952, ATKRS-1, AT3G53690, FACE2, HTB11, RRS1,
APG2, AT3G12590, AT2G44630, TKL, GLY2, AT1G27210, CAX2, AT1G34360, AT3G01920, GLCAK, XXT5, AT3G13229, AT2G17030, AT4G03540, AT4G21110, AT4G18465, AT1G73970, PEX11E, AT1G48950, AT1G48315, AT1G10320, AT3G12502, AGP22, AT4G00030, AT1G66900,
AT2G35490, SPX4, AT3G09750, AT3G07760, AT1G79020, AT1G21680, AT5G43680, AT1G08410, AT1G79075, AT1G72500, AT5G15870, AT5G18920, AT1G20691, AT1G69050, AXS1, IPK2BETA, AT4G09830, AT4G14145, AT5G05550, AT5G56745, AT3G60480, AP1, PUB23, ARFC1, SDN2,
AT1G17520, DAG2, AT5G06350, HCEF1, DHDPS1, AT1G78990, AT1G27200, FRA1, AT5G58530, AT5G23690, AT1G74370, AT5G59530, AT3G21295, SHS1, RbcX2, TAF15, AT2G46230, FAP1, AUR3, PDF2, AT1G60380, AT3G06570, AT1G27470, AT2G37195, AT4G11120,
AT1G79260, CYP86A7, AT4G13500, AT5G65575, CYP86A4, AT1G11640, AT1G02180, DRT100, AT2G18400, MED22B, AT1G79060, TIM23-1, GFA2, MEE50, AT5G23535, AT1G43245, AT5G65120, AT5G65880, AT1G12150, AT5G22070, CPK5, SD3, G3Pp1, AT3G02010, AT2G20605,
AT5G01940, NRPA2, AT2G44255, AT5G64400, AT3G13277, EBS1, WRKY25, AT4G18460, AT1G06840, AT3G50790, Y14, AT2G27330, Cand6, AT1G74050, AT3G55780, CCC1, CSR1, Cpn60beta2, AT1G57720, PRA1.A2, AT5G18140, MBD8, AT5G46030, EMB2654, AT3G19520,
BAG6, AT3G11110, AT1G27090, AT4G33467, AT1G18460, PAP13, AT2G41650, ABO5, PSAD-2, IRX14, AT3G54360, AT4G26310, EMB3143, AT1G11630, AT1G01930, AT4G39404, AT5G06865, AT2G44525, AT5G41640, AT2G37310, AT2G36240, AT1G67160, AT5G59140, MIR848, MGT7,
AT4G14390, AT1G55820, PLS, PRR9, AT4G17390, AT3G26700, AT1G48640, AT4G01023, AT5G01980, AT2G36030, ORP1A, AT2G37470, SK20, PDIL5-1, AT2G19920, AT1G16650, RLP48, AT3G06150, STN8, AT4G20030, FIP2, AT1G20580, RPS15AD, APG3, AT3G57440,
AT1G01920, AT4G25386, CDSP32, AT1G15165, AT1G20750, UKL3, PP2CG1, AT4G08580, AT4G36520, SIP3, AT1G12470, IDD5, AT4G02720, RPT5B, AT5G46190, AT5G63010, AT1G22320, LCL1, TERT, AT4G16105, LSM3A, AT1G02890, AT3G12260, AT4G14920, AT4G23885,
AT4G35985, AT4G22760, AT1G44770, PME44, AT3G56120, AT4G10800, NPSN13, ftsh9, AT5G64730, PyrD, TPPG, AT4G21300, AT3G04732, COR314-TM2, AT1G75640, HEMC, MTP11, PP2-A12, RECQL2, AT2G24990, AT5G63000, AT1G15930, CYCP1;1, AT5G60700, AT3G45830,
XDH2, AT2G42650, UBP24, AT5G08139, AT5G28500, ICME-LIKE2, AT4G28180, AT3G61100, RPS2, AT5G41265, CAT5, MEE49, AT4G30620, SCL21, AT3G07480, Fes1C, ACP3, AT2G20635, AT5G41650, FER4, AT1G28815, AT2G36580, OEP7, AT5G11490, AT2G01060,
AT1G20760, PUB39, LPD1, MEE40, PI-4KBETA1, AT3G44010, ABCG34, AT4G28020, AT1G56190, AT3G25910, CLPB4, ORC1B, MYBR1, PKP-BETA1, HVA22H, ELO3, AT1G50000, AT1G32690, TBL11, AT1G79290, AT1G29250, AT2G36510, CA1, AT4G14190, RPL27AB,
SK18, SRF6, AT5G11330, SMO1-2, AT4G34180, UGD2, KDTA, AT4G02210, AT1G33250, MSH3, NIG, UNE2, AT5G19025, AT4G27660, SDIR1, AT2G44640, GH9B18, PAP15, EMB2762, PFK2, AT5G20840, BARD1, AT5G10700, ARV1, AT1G49150,
AT3G51270, PDE338, AT3G45040, AT2G25740, AT4G14840, AT5G65445, SEC15B, AT5G41450, GEM, PGSIP6, CID9, AT3G62240, AT5G17370, emb1427, AT1G20480, ALMT9, AT4G26210, AT2G40316, AT5G60820, AT1G44960, AT5G57535, AT1G12180, AT5G11090, UBP17, AT1G14780,
MAKR1, AT1G67170, ERO2, AT5G57565, AT5G02220, AT4G25680, AT1G50380, AT4G35295, AT1G05720, AT3G52860, AT1G61770, AT1G48580, AT5G10625, LHCB4.2, AT4G34840, AT5G11850, AT3G06780, EULS3, PEX13, AT2G37035, AT1G73940, AT1G71350, AT1G36732, AT5G16860, AT5G49040,
AT3G04560, AT2G28790, TED7, ATML1, AT2G42920, MED9, NF-YA6, AT1G70581, AT3G09580, AT5G17000, AT5G04440, AT3G53440, RIE1, AT4G15160, NF-YC1, AT1G74450, CSDP1, AT2G36920, FOLB1, PAO5, GSL05, AT5G67411, AT2G43235, AT2G17020, AT4G15830,
LPA1, AT2G42240, AT5G47090, PRMT3, AT5G18661, AT1G78915, AT5G18200, NAC004, IAA19, ftsh10, AT5G67170, PFK6, AE7, AT2G21780, AT2G14247, ZYP1b, GASA5, AT5G20430, AT4G14905, AT1G12244, LCD1, AT2G21700, AT5G61170, AT2G20970, AT5G52380,
AT1G12160, AT4G33100, AT5G35570, AT5G65207, AT5G40520, AT2G15630, AT2G26030, AT3G22090, ORC4, CGL1, TPK2, AT1G27520, CNGC6, AT5G66540, AT5G42470, AtSPO22, AT3G05570, RALFL14, AT3G52130, PPT1, AT5G52180, AT5G13760, CKA3, AT1G71490, CHR18,
EDA9, TOP3A, AT3G61260, AT5G52070, AT5G49840, LARP1b, GlcNAc1pUT1, AT1G14060, PCB2, AT4G39600, AT5G06670, AT5G58410, AT4G35730, AT2G21720, SLG1, AT2G01710, TIM44-1, AT3G58660, AT4G22290, AT1G14300, AT4G04925, BAS1, AT4G30750, RPS4, ASA1,
AT2G37478, AT5G59070, AT3G03610, ROS3, LCV2, AT5G24879, AT1G02816, AT5G42950, emb1513, AGP17, HSF1, AT4G10740, AT2G22400, AT1G57850, SEC8, AAE14, AT4G23820, ATL63, PEP, LBA1, AT1G18830, cpHsc70-2, AT2G47850, AT1G06515, AT2G23390,
SDR5, AT2G18410, SIB1, AT1G33415, AT5G58330, AT1G27480, PLSP1, AT3G25660, AT2G44820, AT5G51770, AT5G40530, PDCB5, AT4G26225, AT3G17626, AT5G48730, AT1G12800, RS2Z32, AT5G25800, AT5G02950, OTP43, AT1G74630, AT1G14810, TOC75-III, AT3G14595, EMP1,
AT5G53340, AT1G18560, RIN1, FRI, AT3G13440, SLO1, AT1G26660, AT3G18215, AT5G38212, AT2G29679, AT3G46750, AT1G02870, AT1G62970, AT1G19485, AT3G18190, ATIM, NRAMP1, AT3G17670, PAP2, HMG2, WRKY15, TOPII, AT5G03100, EMB3101, AT5G09540,
SOX, ACC1, AT5G06890, PDE331, EXO70D3, AT3G08910, AT4G15730, AT3G02650, NMT1, COR27, AT5G37930, AT3G26147, AT2G25800, HMGB2, PUX4, PTP1, DRM2, TBL1, EIF3E, MAML-4, MDAR1, AT5G66120, AT4G32350, THM1, CRK24,
CIPK4, EXO70D1, AT1G73885, AT1G74055, CPSF73-II, AT1G16570, SNL6, AT5G01780, AT3G62950, AT1G78840, AT1G76590, AT3G26470, AT2G02440, CLPX, CYCP4;1, ELF7, CBL, GCP1, AT3G19560, AT4G25770, CPB, KRP2, AT3G58600, FHY1, ETR1,
AT3G50230, AT4G33355, AT1G20420, AT4G36660, AT1G51370, PK1, ABCI17, AT5G07152, RVE8, ARC3, AT3G25210, PUT5, AT4G19150, AT4G16915, AT4G01865, AT2G47310, GATA1, AT1G61880, AT5G41940, RIBA3, NET3C, AT5G14140, AT4G38950, DRB4, HDA15,
AT2G45685, PHT4;5, AT1G03180, AT1G04910, AT5G08340, AT1G27000, AT4G23930, CSLD3, AT1G71470, AT3G59068, ATMRK1, cpHsc70-1, AT1G29240, ATZW10, AT1G53780, AT3G62560, AT1G10330, AT5G25080, APC7, AT1G68140, AT3G63400, NAC014, AT5G67200, G6PD5, AT2G20060,
CLPR4, AT1G67792, AT4G19970, AT1G14345, HO4, AT2G32415, NAC019, AT1G68770, APS4, RS27A, NBP35, AT3G23750, AT1G51650, AT1G23970, PIMT2, AT1G01448, AT3G22980, CCR3, AT1G30910, DHAR3, AT5G42110, AT5G51110, AT1G71000, AT2G46420, LBD1,
AT1G06900, LKP2, AT1G72130, AT1G79080, AT3G11460, RIN4, AT2G20784, RAN3, AT5G63480, LFR, AT5G65615, AT3G29310, AT1G48830, AT3G60910, AT5G51080, MET18, AT1G03290, AT5G42940, AT5G05600, AT1G31835, AT5G05330, AT2G31140, AT4G26120, AT3G06180, GSL8,
BPC5, UBQ14, AT1G72530, AT5G59740, AT1G55090, AT3G26480, REV3, AT1G73550, AT1G23465, AMT1;1, AT1G28540, AT5G06280, AIRP2, AT1G74270, FSD3, FBA4, ADR1, TTG1, AT3G54750, AT5G24640, AT1G28940, AT1G20430, PnsB1, AT1G49650, Cand7,
AT5G48040, AT2G35859, AT2G31018, AT5G08540, AT4G29700, FHIT, AT2G44730, ECR1, AT3G01820, NRAMP6, bHLH11, AT3G09410, OTLD1, AT3G12835, NF-YC4, AT2G28920, AT1G22882, AT1G19290, PPa4, MCM8, AT4G16900, IMS1, AT1G29951, NF-YB11, AT4G00895,
ACS12, RPN12a, AT3G19360, AT1G14990, AT1G44080, AT1G21350, AT1G51980, AT5G19050, AT3G24506, TOPP3, AT5G05965, AT5G61880, MLH1, AT5G59945, RHB1A, AT3G18880, CPK30, AT4G39150, RHL2, CDPK6, UBQ10, PRORP2, AT5G06360, THO5, AT1G02190,
AT2G23348, AT3G11450, AT1G02620, AT1G48550, AT3G11591, AT5G03350, HXK2, FLA10, ABP1, AT1G15530, AT1G74448, OXA1, AT5G25070, AT3G15670, AT1G53080, AT1G77420, AT2G04230, AT4G14805, MT2A, AT3G23940, AT3G01800, AT1G50510, AT5G18850, AT1G02740, PWP2,
MIR823, AT4G12640, AT2G01810, AT3G17250, AT1G30890, AT2G35220, AT5G06120, AT3G04160, AT1G50410, AT5G41170, AT5G14080, AT2G29770, AT2G26110, BZIP60, AT1G48230, AT1G03650, UGD1, AUG2, AT2G44200, AT1G61540, ERCC1, AT1G49140, IRX9-L, AT1G21200, AT2G37480,
RRG, AT4G00893, FMO GS-OX5, AT3G53430, SC35, AT5G60030, AT4G12005, MBD6, AT2G20920, AT2G02400, AT3G20270, AT1G08400, ARP6, AT3G50140, AT3G51980, YLMG2, CAND1, AT3G51180, RAP2.7, GLB1, AT5G41270, AT2G37320, GSTU13, AT1G33330, CW7,
AT5G44020, TAF12, AT1G71850, AT3G45770, HIT1, AT5G61412, LHCA4, AT3G01060, AT1G23280, AT1G11230, GDPD5, RS31a, AT1G49380, CM3, AT4G15955, AT3G42630, NAGS2, MAP18, AT4G26480, ABCE3, ATP-PRT2, AT2G36430, ANTR2, AT5G22320, AT3G61790,
AT5G05010, AT1G68980, AT5G05520, AT3G05220, AT3G13500, AT1G01830, AT1G36730, AT5G51140, AT2G03690, AT5G59020, WRKY27, AT5G49500, AT3G52360, PAL2, AT4G11230, PERK14, TT5, AT2G44735, AT3G61105, AT3G26630, MIR156h, AT5G06560, AT2G03240, AT2G13550, AT3G52960,
HAM2, PRA1.F4, AT1G61350, SECE1, AT4G23330, AT2G27505, AT5G12320, AT1G20410, AT1G26160, AT2G45260, AT2G47660, AT1G24350, AT2G39975, AT3G02420, PPR336, Lhca6, AT5G39410, AT1G78265, AT3G04780, AT4G26230, NRT1.5, AT4G24025, AT5G67220, AT3G24840, CFM2,
UBC32, PUX5, AT1G75200, TRX3, AT4G15520, FUS5, AT2G04235, AT1G33290, Mik, AT1G69430, AT4G17760, AT5G59970, AT1G69300, MSR2, BTF3, AT1G06210, AT2G43140, AT1G29680, AT4G34910, ENO1, AT2G35795, AT3G22100, 2-Cys Prx B, AT4G38280, AT1G03140,
AT3G29305, TLP11, 4CL1, EMB2421, CESA2, AT2G43930, CRY2, NET3A, DAA1, AT3G58110, AT4G23860, CIPK7, NUDX1, GBF3, AT2G34970, AT5G65400, AT3G17640, AT1G56140, AT1G06200, SYP132, AT2G44040, BSM, FRS2, OHP, AT1G13820,
AT5G16220, AT5G26731, AT3G56840, PDE320, PEX1, AT3G16990, AT3G14960, LOG4, GLN1.3, AT5G15948, NDB2, AT3G19740, AT3G08520, BIO2, AT1G71140, LPA66, AT2G01480, LSF1, ACL, AT5G38520, AT3G51265, AT3G03150, AT2G18196, AT5G10920, TRZ3,
AT5G64541, AT1G26470, AT5G44090, AT3G13275, AT2G41830, AT5G55220, AT3G24860, AT2G44198, AT2G27340, STL2P, RH1, AT3G04350, AT1G16445, FRL2, AT5G05985, AT5G45428, AT5G09390, AT5G14850, AT2G40085, AT3G48020, AT1G20300, PAB4, NOXY2, MAP1D, ULT1,
EMB1793, AT1G65070, PLC2, AT5G02740, AT1G20490, AT5G22730, AT5G62840, AT1G53785, AT1G75210, AT5G52010, BGAL16, PHR1, AT3G08600, AT5G27650, AT3G56300, CRR3, LON4, WOX2, VFB1, ACP4, EX2, IAA13, SNM1, AT1G71900, AT1G52220,
AT3G19630, LACS9, MIR414, DI21, AT1G28530, AT4G01860, PUB22, AT1G49170, AT5G07890, AT5G02280, AT1G48210, AT3G15251, AT4G11300, CDKC;1, AT3G58450, CRF1, AT3G11250, AT2G20250, TUA2, EMB2758, STR16, AT2G40095, AT2G42230, AT5G05510, LTA3,
Tic20-I, AT2G47844, AT1G77480, HSL1, MHX, BGLU46, AT3G47530, SAR1, AT5G53440, AT1G60080, AT5G48200, AT2G45620, AT4G01897, CXE13, SNRK2.5, TTN5, AT3G56830, ATE2, EGY1, EBS5, TPR2, AT1G73340, AT1G51580, AT3G19002, AT1G44414,
AT3G22470, SPHK2, AT5G45790, MEE12, AT3G13230, AT5G09380, AT2G27480, AT5G17900, AT3G57450, SUVH3, AT1G30755, DEG15, TRFL7, AT1G56130, AT5G04050, AT3G20260, AT3G44430, AT2G35050, emb2386, YLS8, COS1, AT5G08500, AT4G05460, PGSIP2, AT5G15950,
AT2G26810, AT5G57890, AT1G16270, AT1G73710, AT2G42720, AT5G62580, DMS11, AT4G34090, GATA17, CXIP1, AT1G21770, AT3G05000, PRA7, AT1G34010, AT5G06330, AT4G33700, SOS5, NAC3, AT1G06002, PP2-A15, SK21, AT1G03150, AT5G58340, LYK5, AT3G57570,
MIR777, LHCB2.1, AT4G17085, AT5G62060, HVA22K, ATGRIP, ISPF, AT3G54100, TIF3B1, BLOS1, INO80, AT1G77370, AT3G55160, AT1G01940, RBP47B, AT5G19900, REV7, AT4G36050, MEF14, AT1G09870, AT3G63270, AT4G02220, AT4G01400, AT1G75335, MSR1,
NHX6, AT5G47180, AT5G19960, AT3G45820, AT3G45400, AT3G62710, RBP45B, AT3G58130, AT5G63370, AT1G02960, AT1G07119, AT4G40050, AT4G27870, HEN2, AT3G04850, NPX1, AT3G61550, AT4G11930, AT4G31530, RANGAP1, AT2G21690, ABCI20, AT4G32160, AT1G10652, PP2-B1,
CFIM-25, EXPA7, AT3G17620, AT1G80130, AGL26, AT5G27730, AT1G12423, AT4G10750, AGL30, AT5G04885, AT5G58412, PHF1, AT2G06000, ASN3, AT5G03905, BPM4, AT5G14011, AT5G63440, AT1G69070, AT2G36854, ASG3, AT5G45580, AT5G18790, AT1G62422, NAGK,
AT1G48280, AT3G62920, ARC5, AT5G41860, AT5G01712, AT3G26430, APG5, NUC, AT3G29330, AT1G14310, AT4G08310, AT3G23690, AT3G24150, AT5G27390, AT3G10680, AT5G44450, AT3G17830, AT5G14730, FBR12, AT3G61010, COQ3, ERL2, LWD2, GT18, AT1G54310,
AT1G55625, AT1G64185, LTPG1, AT2G01070, AT2G39020, AT3G14920, HDA08, AT1G74280, BIOF, AT1G71460, AT3G01705, AT3G62620, MHK, AT3G13175, DEAR2, Tic20-II, AT5G05250, AT5G57460, AT5G01175, AT2G43110, AT5G48980, AT5G59732, AT1G56180, AT5G48530, AT3G03100,
AT2G43030, AT3G13700, AT5G02815, IDH-V, AT2G40460, AT1G09110, FEI1, TDP1, PUP5, FLA20, AT2G05220, AT3G24570, AT5G08075, AT2G01820, AT1G05840, AT3G13630, AtPOT1b, AT5G56140, CHR42, NMNAT, AT4G14270, EDA6, AT2G01300, AT3G45050, AT2G03660,
PAS2, PKP-ALPHA, AT5G55620, FCLY, ATRZ-1A, AT3G61080, AT3G25430, AT1G74060, GLP5, UREF, AT5G53800, AT3G25805, AT3G18230, AT1G03940, APPR6, EIP9, PGM, AT1G71210, AT5G15175, ASIL2, ESP1, AT2G33180, GYRB2, AT1G05280, FBH4,
AT2G35040, AT3G06410, RAP2.9, CBL3, GSTF10, PIA1, emb2411, AT3G13223, UCNL, AT5G50360, AT5G60963, STV1, AT2G30362, AT2G25964, AT3G28720, AT5G59840, HB20, AT5G53070, AT5G47660, AT5G18380, OTC, CBL2, RBL2, AT5G27970, AT3G09960,
AT2G46910, AT2G16460, ACX2, AT3G48460, AT3G10860, TAF15b, ELP2, emb2734, AT1G03687, AT3G58140, ATL43, AT5G04480, TMKL1, AT5G62970, NDP1, CR4, AT3G47630, AT4G25719, PRHA, CPR5, UTR1, AT5G15220, ATG2, PRA1.E, AT5G42770,
ENODL7, ETFBETA, KCS4, AT2G03667, AT2G45290, AT5G07135, AT5G58450, AT1G53760, AT3G60980, AT2G04540, AT3G60960, DABB1, AT1G47380, AT3G09630, AT2G20870, AT1G27750, AT1G44780, AT1G54070, RIPK, CSP3, AT5G01910, EYE, AT5G09445, AT5G18800, AT5G49560,
AT1G29320, AT5G57150, AT2G17705, TRM11, UBC9, AT1G14640, AT5G05670, AT2G41760, AT2G46160, THY-2, MED6, ELF4, AT4G25300, AT3G11640, SETH3, LACS6, AT1G63110, AT3G30380, AT4G26542, PPR40, AT1G18680, emb2737, AT1G05350, AT5G59080, GIP1,
AT4G16510, AT1G01725, GPCR, AT1G11710, FLK, AT1G10720, AT5G55580, AT5G03870, AT4G27852, HUB2, AT4G30310, AT1G27420, AT4G26555, AT2G33140, AT2G22530, AT5G04047, RPS28, BAM7, AT4G31520, MEF29, AT1G61690, AT2G38330, AT4G19220, STK, AT2G43370,
AT3G18350, AT4G04320, AT4G17410, IMD2, AT3G05510, AT3G06470, AT1G06630, AT5G35100, AT5G01670, AT1G67400, PP2-A7, FRS5, AT3G18950, AT2G44420, AT4G25710, MTM1, AT5G39020, AT4G20840, GAF1, RAB1C, IAA12, AT4G39838, AT1G09995, AT5G02450, AT3G61825,
AT1G11220, AT4G22592, AT1G34110, AT1G48200, NFXL2, AT5G11840, AT5G64540, TIFY10B, AT1G14460, RAD54, CER9, MOS7, UDG4, APK1A, PUB49, AT2G38695, AT2G44660, AT3G42150, AT1G52930, AT2G43210, AT1G48840, RPL23AA, AT2G31981, AT3G57460, AN,
PMP, AT2G25520, AT5G52800, AT1G08845, MIR870, AT5G59060, FBS4, AT5G62950, LBD11, AFB3, UGT71C3, AT3G49100, UGLYAH, AT5G24450, AT1G28500, MEF19, AT4G19380, AT5G28262, NTH2, ENA, AT5G50230, CSD2, AT1G08210, AT1G44920, AT2G45860,
KMS2, AT3G18957, AT3G15260, AT3G45030, AT1G02040, FLD, MAP65-1, AT5G38990, AT1G52550, AT1G18773, AT4G29890, AT1G75810, AT5G01710, APG10, NAP7, MGDC, COP13, ERF-1, RPL24, FER3, VPS15, PFD3, AT1G52170, AT5G10710, AT5G41612,
AT1G74330, AT2G43690, AT5G45700, AT3G63480, AT3G01790, AT5G22340, ATSUV3, AT1G64700, ATRAD17, AT1G64583, AT1G48560, SYP21, PNM1, TOC34, AT1G61700, AT3G59340, AT5G57345, AT2G37580, AT1G20550, SINAT2, AT5G52530, MRL1, AT3G12965, AMK2, AT4G30990,
AKR2, AT4G37380, PPAN, DPMS1, AT5G08110, AT5G02870, UBQ5, AT5G53850, AT5G38220, AT1G18540, AT1G31410, AT3G18410, LPPbeta, AT3G62200, PABN1, p24beta2, AGP18, SBI1, NLA, AT5G16420, AQI, AT5G24880, AT1G32520, AT2G39805, UMAMIT40,
AT5G42440, NF-YC11, XXT4, POR C, AT4G01570, EMB93, AT4G27050, MOS4, AT3G54000, AT5G51540, AT2G33855, AT2G23070, AT4G25290, BEN1, AT3G02390, EC1.5, AT1G08710, AT5G66860, FLS1, AT1G07990, TEX1, OTP51, AT3G07300, AT5G15190, DFB,
AT1G75370, AT3G48490, AT3G05250, AT2G36300, AT1G04945, APX3, AT1G60525, ICK1, AT-HF, FtsHi1, AT2G14255, AT1G21000, AT4G23840

Regulon: ERF9 targets
Transcription factor gene: AT5G44210
